One subsystem of EMBL GEMs Bacillus coahuilensis m4 4, a genome-scale metabolic model of Bacillus coahuilensis m4 4: 6 reactions and 5 genes.
The model file names no subsystems; reactions are grouped by the subsystem or pathway that their identifiers have in BiGG, VMH, KEGG or MetaCyc, so a group may be only a fragment of its pathway.

reaction | equation | compartment | EC | gene rule | PMID
Acetyl CoA C acyltransferase  decanoyl CoA | Acetyl-CoA + Decanoyl CoA <=> 3-Oxododecanoyl-CoA + CoA | cytosol | 2.3.1.16 | WP_010175362.1 | -
Acetyl CoA C acyltransferase  dodecanoyl CoA | Acetyl-CoA + Dodecanoyl CoA n C120CoA <=> 3-Oxotetradecanoyl-CoA + CoA | cytosol | - | WP_010175362.1 | -
Acyl CoA dehydrogenase  2 methylbutnoyl CoA | O2 + 2 2-Methylbutanoyl-CoA => 2 H2O + 2 Trans-2-Methylbut-2-enoyl-CoA | cytosol | 1.3.99.2 | WP_010175364.1 | -
Acyl CoA dehydrogenase  decanoyl CoA | NAD+ + Decanoyl CoA <=> Trans-Dec-2-enoyl-CoA + H+ + NADH | cytosol | 1.1.1, 1.3.99.3 | WP_010175557.1 or WP_010175558.1 | -
Acyl CoA dehydrogenase  dodecanoyl CoA | NAD+ + Dodecanoyl CoA n C120CoA <=> H+ + NADH + Trans Dodec 2 enoyl CoA | cytosol | - | WP_010175557.1 or WP_010175558.1 | -
3 hydroxyacyl CoA dehydrogenase | NAD+ + 3-Hydroxy-2-methylpropanoate => H+ + NADH + S Methylmalonate semialdehyde | cytosol | - | WP_010175360.1 | -

Genes: WP_010175362.1, WP_010175364.1, WP_010175557.1, WP_010175558.1, WP_010175360.1

Subsystem: Lipids